Protein export - Listeria marthii
KEGG pathway lmar03060
Organism: Listeria marthii (Prokaryotes > Bacteria > Bacilli > Listeria)
The steps and any description are KEGG's general ones. This genome's genes are matched to them by orthology.
Class: Genetic Information Processing > Folding, sorting and degradation

The protein export is the active transport of proteins from the cytoplasm to the exterior of the cell, or to the periplasmic compartment in Gram-negative bacteria. The sec dependent pathway is the general protein export system that transports newly synthesized proteins into or across the cell membrane. The translocation channel is formed from a conserved trimeric membrane protein complex, called the Sec61/SecY complex. The twin-arginine translocation (Tat) pathway is another protein transport system that transports folded proteins in bacteria, archaea, and chloroplasts. Many Tat systems comprise three functionally different membrane proteins, TatA, TatB, and TatC, but TatA and TatE seem to have overlapping functions, with TatA having by far the more important role.

Genes
secY (LAX80_012730): preprotein translocase subunit SecY [K03076]
secE (LAX80_001175): preprotein translocase subunit SecE [K03073]
secG (LAX80_011830): preprotein translocase subunit SecG [K03075]
secDF (LAX80_007305): protein translocase subunit SecDF [K12257]
yajC (LAX80_007315): preprotein translocase subunit YajC [K03210]
yidC (LAX80_006555): membrane protein insertase YidC [K03217]
yidC (LAX80_013950): membrane protein insertase YidC [K03217]
secA2 (LAX80_002610): accessory Sec system translocase SecA2 [K03070; EC 7.4.2.8]
secA (LAX80_012140): preprotein translocase subunit SecA [K03070; EC 7.4.2.8]
ffh (LAX80_008845): signal recognition particle protein [K03106; EC 3.6.5.4]
ffs (LAX80_013270): signal recognition particle sRNA large type [K01983]
ftsY (LAX80_008855): signal recognition particle-docking protein FtsY [K03110]
tatA (LAX80_001635): Sec-independent protein translocase subunit TatA [K03116]
tatC (LAX80_001630): twin-arginine translocase subunit TatC [K03118]
sipX (LAX80_005995): type I signal peptidase SipX [K03100; EC 3.4.21.89]
sipY (LAX80_006000): type I signal peptidase SipY [K03100; EC 3.4.21.89]
sipZ (LAX80_006005): type I signal peptidase SipZ [K03100; EC 3.4.21.89]
lspA (LAX80_009060): signal peptidase II [K03101; EC 3.4.23.36]
